MapMan bin: Protein biosynthesis > ribosome biogenesis > large ribosomal subunit (LSU) > LSU processome > pre-60S ribosomal subunit nuclear assembly > regulatory GTPase (NUG2)
Species: Daucus carota
Database: MapMan bin assignment (PLAZA 5.0)
Identifier: 17.1.2.2.1.15
Parent bin: Protein biosynthesis > ribosome biogenesis > large ribosomal subunit (LSU) > LSU processome > pre-60S ribosomal subunit nuclear assembly

Genes assigned to this bin (1):
- DCAR_013090
